Pathway: Porphyrin metabolism - Treponema denticola
KEGG pathway tde00860
Organism: Treponema denticola (Prokaryotes > Bacteria > Spirochaetota > Treponema)
Genes are placed on KEGG's reference pathway by orthology. The organism may not use every step.
Class: Metabolism > Metabolism of cofactors and vitamins

[Cobalamin biosynthesis, cobyrinate a,c-diamide => cobalamin (module M00122, complete in this genome)]
(1) Cob(II)yrinate a,c diamide => Adenosyl cobyrinate a,c diamide. 2 ATP + 2 Cob(II)yrinate a,c diamide + [Reduced NADPH---hemoprotein reductase] <=> 2 Triphosphate + 2 Adenosyl cobyrinate a,c diamide + [Oxidized NADPH---hemoprotein reductase] (R12184, EC 2.5.1.17). Catalysed by cob(I)alamin adenosyltransferase: cobO (TDE_0210).
(2) Adenosyl cobyrinate a,c diamide => Adenosyl cobyrinate hexaamide. Adenosyl cobyrinate a,c diamide + 4 L-Glutamine + 4 ATP + 4 H2O <=> Adenosyl cobyrinate hexaamide + 4 L-Glutamate + 4 Orthophosphate + 4 ADP (R05225, EC 6.3.5.10). Catalysed by adenosylcobyric acid synthase: TDE_2326.
(3) Adenosyl cobyrinate hexaamide => Adenosyl cobinamide. ATP + Adenosyl cobyrinate hexaamide + (R)-1-Aminopropan-2-ol <=> ADP + Orthophosphate + Adenosyl cobinamide (R07302, EC 6.3.1.10). Catalysed by adenosylcobinamide-phosphate synthase: cobD (TDE_2389).
(4) Adenosyl cobinamide => Adenosyl cobinamide phosphate. Adenosyl cobinamide + ATP <=> Adenosyl cobinamide phosphate + ADP (R05221, EC 2.7.1.156). Catalysed by adenosylcobinamide kinase / adenosylcobinamide-phosphate guanylyltransferase: cobU (TDE_2382). Alternatively: Adenosyl cobinamide + GTP <=> Adenosyl cobinamide phosphate + GDP (R06558, EC 2.7.1.156). Catalysed by adenosylcobinamide kinase / adenosylcobinamide-phosphate guanylyltransferase: cobU.
* Alternative to steps 3-4: Adenosyl cobyrinate hexaamide => Adenosyl cobinamide phosphate. Adenosyl cobyrinate hexaamide + D-1-Aminopropan-2-ol O-phosphate + ATP <=> Adenosyl cobinamide phosphate + ADP + Orthophosphate (R06529, EC 6.3.1.10). Catalysed by adenosylcobinamide-phosphate synthase: cobD.
(5) Adenosyl cobinamide phosphate => Adenosine-GDP-cobinamide. Adenosyl cobinamide phosphate + GTP <=> Adenosine-GDP-cobinamide + Diphosphate (R05222, EC 2.7.7.62). Catalysed by adenosylcobinamide kinase / adenosylcobinamide-phosphate guanylyltransferase: cobU.
(6) New starting compound: Dimethylbenzimidazole => N1-(5-Phospho-alpha-D-ribosyl)-5,6-dimethylbenzimidazole. Nicotinate D-ribonucleotide + Dimethylbenzimidazole <=> Nicotinate + N1-(5-Phospho-alpha-D-ribosyl)-5,6-dimethylbenzimidazole + H+ (R04148, EC 2.4.2.21). Catalysed by nicotinate-nucleotide--dimethylbenzimidazole phosphoribosyltransferase: cobT (TDE_0880).
(7) N1-(5-Phospho-alpha-D-ribosyl)-5,6-dimethylbenzimidazole => alpha-Ribazole. N1-(5-Phospho-alpha-D-ribosyl)-5,6-dimethylbenzimidazole + H2O <=> alpha-Ribazole + Orthophosphate (R04594, EC 3.1.3.73). Catalysed by alpha-ribazole phosphatase: TDE_2384.
(8) Adenosine-GDP-cobinamide + alpha-Ribazole => Cobamide coenzyme. Cobamide coenzyme + GMP <=> Adenosine-GDP-cobinamide + alpha-Ribazole (R05223, EC 2.7.8.26). Catalysed by adenosylcobinamide-GDP ribazoletransferase: cobS (TDE_2383).

[Cobalamin biosynthesis, anaerobic, uroporphyrinogen III => sirohydrochlorin => cobyrinate a,c-diamide (module M00924, partly present)]
(1) Uroporphyrinogen III => Precorrin 2. Reaction R03194. No gene is listed for this step.
(2) Precorrin 2 => Sirohydrochlorin. Reaction R03947. No gene is listed for this step.
(3) Sirohydrochlorin => Cobalt-sirohydrochlorin. Sirohydrochlorin + Cobalt ion <=> Cobalt-sirohydrochlorin + 2 H+ (R05807, EC 4.99.1.3). Catalysed by sirohydrochlorin cobaltochelatase: cbiK (TDE_2656).
(4) Cobalt-sirohydrochlorin => Cobalt-factor III. Cobalt-sirohydrochlorin + S-Adenosyl-L-methionine <=> Cobalt-factor III + S-Adenosyl-L-homocysteine (R05808, EC 2.1.1.151). Catalysed by precorrin-2/cobalt-factor-2 C20-methyltransferase: TDE_2657.
(5) Cobalt-factor III => Cobalt-precorrin 4. S-Adenosyl-L-methionine + Cobalt-factor III + Reduced acceptor <=> S-Adenosyl-L-homocysteine + Cobalt-precorrin 4 + Acceptor (R11580, EC 2.1.1.272). Catalysed by precorrin-3B C17-methyltransferase / cobalt-factor III methyltransferase: cobJ (TDE_0623).
(6) Cobalt-precorrin 4 => Cobalt-precorrin 5A. Cobalt-precorrin 4 + S-Adenosyl-L-methionine <=> Cobalt-precorrin 5A + S-Adenosyl-L-homocysteine (R05810, EC 2.1.1.271). Catalysed by precorrin-4/cobalt-precorrin-4 C11-methyltransferase: cobM (TDE_0614).
(7) Cobalt-precorrin 5A => Cobalt-precorrin 5B. Cobalt-precorrin 5A + H2O <=> Cobalt-precorrin 5B + Acetaldehyde (R07772, EC 3.7.1.12). Catalysed by cobalt-precorrin 5A hydrolase: cbiG (TDE_0615).
(8) Cobalt-precorrin 5B => Cobalt-precorrin 6. Cobalt-precorrin 5B + S-Adenosyl-L-methionine <=> Cobalt-precorrin 6 + S-Adenosyl-L-homocysteine (R07773, EC 2.1.1.195). Catalysed by cobalt-precorrin-5B (C1)-methyltransferase: cbiD (TDE_1595).
(9) Cobalt-precorrin 6 => Cobalt-dihydro-precorrin 6. Cobalt-precorrin 6 + NADH + H+ <=> Cobalt-dihydro-precorrin 6 + NAD+ (R05812, EC 1.3.1.106). Catalysed by precorrin-6A/cobalt-precorrin-6A reductase: TDE_0624.
(10) Cobalt-dihydro-precorrin 6 => Cobalt-precorrin 7. Cobalt-dihydro-precorrin 6 + S-Adenosyl-L-methionine <=> Cobalt-precorrin 7 + S-Adenosyl-L-homocysteine + CO2 (R07774, EC 2.1.1.196). Catalysed by cobalt-precorrin-6B (C15)-methyltransferase: TDE_2374.
(11) Cobalt-precorrin 7 => Cobalt-precorrin 8. Cobalt-precorrin 7 + S-Adenosyl-L-methionine <=> Cobalt-precorrin 8 + S-Adenosyl-L-homocysteine (R07775, EC 2.1.1.289). Catalysed by cobalt-precorrin-7 (C5)-methyltransferase: TDE_2373.
(12) Cobalt-precorrin 8 <=> Cobyrinate (R05814, EC 5.4.99.60). Catalysed by precorrin-8X/cobalt-precorrin-8 methylmutase: cobH (TDE_2555).
(13) Cobyrinate => Cob(II)yrinate a,c diamide. Cobyrinate + 2 L-Glutamine + 2 ATP + 2 H2O <=> Cob(II)yrinate a,c diamide + 2 L-Glutamate + 2 ADP + 2 Orthophosphate (R05815, EC 6.3.5.11). Catalysed by cobyrinic acid a,c-diamide synthase: TDE_2658.

[Cobalamin biosynthesis, aerobic, uroporphyrinogen III => precorrin 2 => cobyrinate a,c-diamide (module M00925, partly present)]
(1) Uroporphyrinogen III => Precorrin 2. Reaction R03194. No gene is listed for this step.
(2) Precorrin 2 => Precorrin 3A. S-Adenosyl-L-methionine + Precorrin 2 <=> S-Adenosyl-L-homocysteine + Precorrin 3A + H+ (R03948, EC 2.1.1.130). Catalysed by precorrin-2/cobalt-factor-2 C20-methyltransferase: TDE_2657.
(3) Precorrin 3A => Precorrin 3B. Reaction R05217. No gene is listed for this step.
(4) Precorrin 3B => Precorrin 4. S-Adenosyl-L-methionine + Precorrin 3B <=> S-Adenosyl-L-homocysteine + Precorrin 4 (R05180, EC 2.1.1.131). Catalysed by precorrin-3B C17-methyltransferase / cobalt-factor III methyltransferase: cobJ.
(5) Precorrin 4 => Precorrin 5. S-Adenosyl-L-methionine + Precorrin 4 <=> S-Adenosyl-L-homocysteine + Precorrin 5 (R05181, EC 2.1.1.133). Catalysed by precorrin-4/cobalt-precorrin-4 C11-methyltransferase: cobM.
(6) Precorrin 5 => Precorrin 6X. Reaction R05219. No gene is listed for this step.
(7) Precorrin 6X => Precorrin 6Y. Precorrin 6Y + NADP+ <=> Precorrin 6X + NADPH + H+ (R05150, EC 1.3.1.54). Catalysed by precorrin-6A/cobalt-precorrin-6A reductase: TDE_0624.
(8) Precorrin 6Y => Precorrin 8X. Reaction R05149. No gene is listed for this step.
(9) Precorrin 8X <=> Hydrogenobyrinate (R05177, EC 5.4.99.61). Catalysed by precorrin-8X/cobalt-precorrin-8 methylmutase: cobH.
(10) Hydrogenobyrinate => Hydrogenobyrinate a,c diamide. Hydrogenobyrinate + 2 L-Glutamine + 2 ATP + 2 H2O <=> Hydrogenobyrinate a,c diamide + 2 Orthophosphate + 2 L-Glutamate + 2 ADP (R05224, EC 6.3.5.9). Catalysed by cobyrinic acid a,c-diamide synthase: TDE_2658.
(11) Hydrogenobyrinate a,c diamide => Cob(II)yrinate a,c diamide. Hydrogenobyrinate a,c diamide + Cobalt ion + ATP + H2O <=> Cob(II)yrinate a,c diamide + Orthophosphate + ADP + H+ (R05227, EC 6.6.1.2). Catalysed by cobaltochelatase CobN: TDE_0749.

[Further reactions]
* L-Glutamate => L-Glutamyl-tRNA(Glu). tRNA(Glu) + L-Glutamate + ATP <=> L-Glutamyl-tRNA(Glu) + Diphosphate + AMP (R05578, EC 6.1.1.17). Catalysed by glutamyl-tRNA synthetase: gltX (TDE_0204).
* Cob(I)yrinate a,c diamide => Adenosyl cobyrinate a,c diamide. Cob(I)yrinate a,c diamide + ATP <=> Adenosyl cobyrinate a,c diamide + Triphosphate (R05220, EC 2.5.1.17). Catalysed by cob(I)alamin adenosyltransferase: cobO.
* Protoporphyrin => Magnesium protoporphyrin. ATP + Protoporphyrin + Magnesium cation + H2O <=> ADP + Orthophosphate + Magnesium protoporphyrin + 2 H+ (R03877, EC 6.6.1.1). Catalysed by magnesium chelatase subunit D: TDE_0750; magnesium chelatase subunit I: TDE_0751.
* Cob(I)alamin => Cobamide coenzyme. ATP + Cob(I)alamin <=> Triphosphate + Cobamide coenzyme (R01492, EC 2.5.1.17). Catalysed by cob(I)alamin adenosyltransferase: cobO.
* L-Threonine O-3-phosphate => D-1-Aminopropan-2-ol O-phosphate. L-Threonine O-3-phosphate <=> D-1-Aminopropan-2-ol O-phosphate + CO2 (R06530, EC 4.1.1.81). Catalysed by threonine-phosphate decarboxylase: TDE_2687.
* Cobinamide => Adenosyl cobinamide. ATP + Cobinamide <=> Triphosphate + Adenosyl cobinamide (R07268, EC 2.5.1.17). Catalysed by cob(I)alamin adenosyltransferase: cobO.

[Modules complete in this genome]
* Cobalamin biosynthesis, cobyrinate a,c-diamide => cobalamin (M00122)
